Pathway: Endocytosis - Marmota marmota marmota (Alpine marmot)
KEGG pathway mmma04144
Organism: Marmota marmota marmota (Alpine marmot) (Eukaryotes > Animals > Mammals > Rodents)
Projected from a reference pathway through KEGG orthologs, so not all of it need apply to this organism.
Class: Cellular Processes > Transport and catabolism

Endocytosis is a mechanism for cells to remove ligands, nutrients, and plasma membrane (PM) proteins, and lipids from the cell surface, bringing them into the cell interior. Transmembrane proteins entering through clathrin-dependent endocytosis (CDE) have sequences in their cytoplasmic domains that bind to the APs (adaptor-related protein complexes) and enable their rapid removal from the PM. In addition to APs and clathrin, there are numerous accessory proteins including dynamin. Depending on the various proteins that enter the endosome membrane, these cargoes are sorted to distinct destinations. Some cargoes, such as nutrient receptors, are recycled back to the PM. Ubiquitylated membrane proteins, such as activated growth-factor receptors, are sorted into intraluminal vesicles and eventually end up in the lysosome lumen via multivesicular endosomes (MVEs). There are distinct mechanisms of clathrin-independent endocytosis (CIE) depending upon the cargo and the cell type.

[Interactions and regulation (reference wiring, genes placed by orthology)]
- Tgfbr1/Tgfbr2 phosphorylates Smad2/Smad3.
- The complex of Sh3kbp1 + Sh3gl3 group (Sh3gl3, Sh3gl2, Sh3gl1, Sh3glb1, Sh3glb2) + Cbl/Cblb/Cblc binds Egfr group (Egfr, Pdgfra, Fgfr2, Fgfr3, Fgfr4, Igf1r).
- The complex of Epn3/Epn2/Epn1 + Eps15/Eps15l1 binds Egfr group.
- The complex of Clta group (Clta, Cltb, Cltc, Cltcl1) + Ap2a1 group (Ap2a1, Ap2a2, Ap2b1, Ap2m1, Ap2s1) binds Ehd2.
- Cbl group (Cbl, Cblb, Cblc, Nedd4, Nedd4l, Mdm2, Traf6, Rnf41, Itch, Smurf2, Wwp1, 107153032 [MDM2], 107158442 [MDM2], 107155878 [SMURF]) ubiquitinates Egfr group.
- The complex of Ldlrap1 + Dab2 binds Ldlr.
- The complex of Grk1 group (Grk1, Grk7, Grk2, Grk4, Grk6, Grk5) + Arrb1/Arrb2 phosphorylates Ccr5 group (Ccr5, Cxcr1, Cxcr2, Cxcr4).
- Rhoa/107142324 [RHOA]/107153326 [RHOA] binds Il2ra/Il2rb/Il2rg.
- Ehd3 binds Rbsn.
- Rbsn binds Rab4a and Ehd1.
- Rab4a binds Rufy2/Rufy1.
- Ehd1 binds Rab11fip5/Rab11fip2/Rab11fip1.
- Rab11fip5/Rab11fip2/Rab11fip1 binds Rab11a/Rab11b.
- Vps45 binds Rbsn.
- Chmp5 binds Vps4b/Vps4a.
- Vps4b/Vps4a binds Vta1.
- Chmp7 binds Chmp4b/Chmp4a/Chmp4c.
- Chmp4b/Chmp4a/Chmp4c binds Pdcd6ip.
- Chmp1a/Chmp1b binds the complex of Vps4b/Vps4a + Vta1 and Chmp2a/Chmp2b/125616238 [CHMP2A].
- Hgs binds Stam2/107140222 [STAM].
- Mvb12a/Mvb12b binds Pdcd6ip.

[Genes]
- 107134690: actin-related protein 2\/3 complex subunit 5 [K05754]
- Snx12 (107134803): sorting nexin-12 [K17918]
- 107134844: MHC class I antigen [K06751]
- Psd2 (107135497): PH and SEC7 domain-containing protein 2 [K12494]
- Arap1 (107135547): arf-GAP with Rho-GAP domain, ANK repeat and PH domain-containing protein 1 isoform X5 [K18439]
- Folr2 (107135554): folate receptor beta [K13649]
- Tsg101 (107135691): tumor susceptibility gene 101 protein [K12183]
- Traf6 (107135761): TNF receptor-associated factor 6 [K03175; EC 2.3.2.27]
- Arfgap2 (107135803): ADP-ribosylation factor GTPase-activating protein 2 isoform X1 [K12493]
- Vps37c (107135888): vacuolar protein sorting-associated protein 37C [K12185]
- Ehd1 (107135987): EH domain-containing protein 1 [K12483]
- Arfgap1 (107136228): ADP-ribosylation factor GTPase-activating protein 1 isoform X6 [K12492]
- Cblb (107136344): E3 ubiquitin-protein ligase CBL-B isoform X1 [K22517; EC 2.3.2.27]
- Chmp2b (107136394): charged multivesicular body protein 2b [K12192]
- Kif5c (107136617): LOW QUALITY PROTEIN: kinesin heavy chain [K10396; EC 5.6.1.3]
- Bin1 (107136787): myc box-dependent-interacting protein 1 isoform X9 [K12562]
- Cxcr4 (107136819): C-X-C chemokine receptor type 4 [K04189]
- Stam2 (107136860): signal transducing adapter molecule 2 isoform X2 [K04705]
- Wipf1 (107136936): WAS/WASL-interacting protein family member 1 [K19475]
- Arfgef2 (107136944): brefeldin A-inhibited guanine nucleotide-exchange protein 2 isoform X1 [K18442]
- Rab11fip5 (107136966): rab11 family-interacting protein 5 [K12484]
- Pard6b (107137207): partitioning defective 6 homolog beta [K06093]
- Actr2 (107137232): actin-related protein 2 isoform X2 [K17260]
- Ehd3 (107137377): EH domain-containing protein 3 [K12476]
- Rab10 (107137446): ras-related protein Rab-10 [K07903]
- Asap2 (107137514): arf-GAP with SH3 domain, ANK repeat and PH domain-containing protein 2 isoform X7 [K12488]
- Rab22a (107137715): ras-related protein Rab-22A [K07891]
- Pml (107137956): protein PML isoform X1 [K10054; EC 2.3.2.-]
- Smad3 (107137992): mothers against decapentaplegic homolog 3 isoform X2 [K23605]
- Rab11a (107138003): ras-related protein Rab-11A [K07904]
- Spg21 (107138016): maspardin isoform X1 [K19367]
- Snx1 (107138030): sorting nexin-1 isoform X2 [K17917]
- Nedd4 (107138078): E3 ubiquitin-protein ligase NEDD4 isoform X2 [K10591; EC 2.3.2.26]
- Usp8 (107138112): ubiquitin carboxyl-terminal hydrolase 8 isoform X1 [K11839; EC 3.4.19.12]
- Ehd4 (107138190): EH domain-containing protein 4 [K12477]
- Cxcr2 (107138685): C-X-C chemokine receptor type 2 [K05050]
- Cxcr1 (107138687): C-X-C chemokine receptor type 1 [K04175]
- Arpc2 (107138688): actin-related protein 2/3 complex subunit 2 [K05758]
- Itch (107138773): E3 ubiquitin-protein ligase Itchy homolog isoform X1 [K05632; EC 2.3.2.26]
- Agap1 (107138831): arf-GAP with GTPase, ANK repeat and PH domain-containing protein 1 isoform X3 [K12491]
- Chmp4b (107138832): charged multivesicular body protein 4b [K12194]
- Grk4 (107138899): G protein-coupled receptor kinase 4 isoform X1 [K08291; EC 2.7.11.16]
- Arap2 (107138938): arf-GAP with Rho-GAP domain, ANK repeat and PH domain-containing protein 2 [K18440]
- Fgfr3 (107139080): fibroblast growth factor receptor 3 isoform X2 [K05094; EC 2.7.10.1]
- Pdgfra (107139238): platelet-derived growth factor receptor alpha [K04363; EC 2.7.10.1]
- Vps4b (107139462): vacuolar protein sorting-associated protein 4B [K12196]
- Nedd4l (107139483): E3 ubiquitin-protein ligase NEDD4-like isoform X2 [K13305; EC 2.3.2.26]
- Smad2 (107139517): mothers against decapentaplegic homolog 2 isoform X1 [K04500]
- Cyth4 (107139662): cytohesin-4 [K18441]
- Mdm2 (107139728): E3 ubiquitin-protein ligase Mdm2 [K06643; EC 2.3.2.27]
- Il2rb (107139886): interleukin-2 receptor subunit beta isoform X2 [K05069]
- Washc4 (107139937): WASH complex subunit 4 isoform X1 [K18465]
- Washc3 (107139966): WASH complex subunit 3 isoform X1 [K18463]
- Eea1 (107140014): early endosome antigen 1 [K12478]
- Agap2 (107140115): arf-GAP with GTPase, ANK repeat and PH domain-containing protein 2 isoform X2 [K17848]
- Kif5a (107140127): kinesin heavy chain isoform X2 [K10396; EC 5.6.1.3]
- Snx5 (107140170): LOW QUALITY PROTEIN: sorting nexin-5 [K17920]
- Rnf41 (107140179): E3 ubiquitin-protein ligase NRDP1 [K11981; EC 2.3.2.27]
- Rab5b (107140194): ras-related protein Rab-5B [K07888]
- 107140222: signal transducing adapter molecule 1 isoform X1 [K04705]
- Kif5b (107140244): kinesin-1 heavy chain [K10396; EC 5.6.1.3]
- Pard3 (107140411): partitioning defective 3 homolog isoform X2 [K04237]
- Grk1 (107140729): rhodopsin kinase GRK1 [K00909; EC 2.7.11.14]
- Spart (107140988): spartin isoform X1 [K19366]
- Vps36 (107141008): vacuolar protein-sorting-associated protein 36 isoform X2 [K12190]
- Zfyve9 (107141449): zinc finger FYVE domain-containing protein 9 [K04679]
- Ldlrap1 (107141547): low density lipoprotein receptor adapter protein 1 [K12474]
- Dnajc6 (107141687): putative tyrosine-protein phosphatase auxilin isoform X1 [K09526]
- Eps15 (107141776): epidermal growth factor receptor substrate 15 isoform X4 [K12472]
- Smap2 (107141906): stromal membrane-associated protein 2 [K12486]
- Asap3 (107142140): LOW QUALITY PROTEIN: arf-GAP with SH3 domain, ANK repeat and PH domain-containing protein 3 [K12488]
- Arap3 (107142144): arf-GAP with Rho-GAP domain, ANK repeat and PH domain-containing protein 3 isoform X5 [K12490]
- Cdc42 (107142153): cell division control protein 42 homolog isoform X2 [K04393]
- Capzb (107142182): F-actin-capping protein subunit beta isoform X2 [K10365]
- 107142324: transforming protein RhoA-like [K04513]
- Arfgef1 (107142411): brefeldin A-inhibited guanine nucleotide-exchange protein 1 isoform X4 [K18442]
- Chmp4c (107142474): charged multivesicular body protein 4c [K24782]
- Wwp1 (107142482): NEDD4-like E3 ubiquitin-protein ligase WWP1 isoform X1 [K05633; EC 2.3.2.26]
- Vps37a (107142619): vacuolar protein sorting-associated protein 37A isoform X1 [K12185]
- Asap1 (107142792): arf-GAP with SH3 domain, ANK repeat and PH domain-containing protein 1 [K12488]
- Washc5 (107142913): WASH complex subunit 5 [K18464]
- Vps28 (107143031): vacuolar protein sorting-associated protein 28 homolog isoform X3 [K12184]
- Grk7 (107143145): rhodopsin kinase GRK7 [K00909; EC 2.7.11.14]
- Snx2 (107143152): sorting nexin-2 isoform X2 [K17917]
- Tfrc (107143201): transferrin receptor protein 1 isoform X2 [K06503]
- Acap2 (107143224): arf-GAP with coiled-coil, ANK repeat and PH domain-containing protein 2 isoform X1 [K12489]
- Snx4 (107143227): sorting nexin-4 isoform X1 [K17919]
- Rhoa (107143485): transforming protein RhoA [K04513]
- 107143586: MHC class I antigen [K06751]
- 107143708: MHC class I antigen [K06751]
- 107143735: heat shock 70 kDa protein 1-like [K03283]
- 107143736: heat shock 70 kDa protein 1 [K03283]
- Snx6 (107143765): sorting nexin-6 [K17920]
- 107143771: MHC class I antigen [K06751]
- Smap1 (107144033): stromal membrane-associated protein 1 isoform X1 [K12486]
- Sh3kbp1 (107144261): SH3 domain-containing kinase-binding protein 1 isoform X10 [K12470]
- Capza2 (107144404): F-actin-capping protein subunit alpha-2 [K10364]
- Arf5 (107144417): ADP-ribosylation factor 5 [K07940]
- Cav2 (107144487): caveolin-2 [K12958]
- Cav1 (107144488): caveolin-1 isoform X2 [K06278]
- Wasl (107144508): neural Wiskott-Aldrich syndrome protein isoform X2 [K23612]
- Cltb (107144705): clathrin light chain B isoform X2 [K04645]
- Fgfr4 (107144715): fibroblast growth factor receptor 4 [K05095; EC 2.7.10.1]
- Grk6 (107144726): G protein-coupled receptor kinase 6 isoform X5 [K08291; EC 2.7.11.16]
- Dnm2 (107144958): dynamin-2 [K23484; EC 3.6.5.5]
- Rab8a (107145041): ras-related protein Rab-8A [K07901]
- Ldlr (107145197): low-density lipoprotein receptor isoform X2 [K12473]
- Eps15l1 (107145318): epidermal growth factor receptor substrate 15-like 1 isoform X1 [K12472]
- Mvb12a (107145339): multivesicular body subunit 12A [K12186]
- Ccr5 (107145420): C-C chemokine receptor type 5 [K04180]
- Pdcd6ip (107145517): programmed cell death 6-interacting protein isoform X2 [K12200]
- Tgfbr2 (107145534): TGF-beta receptor type-2 isoform X1 [K04388; EC 2.7.11.30]
- Hspa8 (107145752): heat shock cognate 71 kDa protein [K03283]
- Cbl (107145778): E3 ubiquitin-protein ligase CBL isoform X1 [K04707; EC 2.3.2.27]
- Wipf3 (107146035): WAS/WASL-interacting protein family member 3 [K19475]
- Egfr (107146095): epidermal growth factor receptor isoform X1 [K04361; EC 2.7.10.1]
- Amph (107146188): amphiphysin isoform X1 [K12562]
- Arf6 (107146763): ADP-ribosylation factor 6 [K07941]
- Rab11fip3 (107146785): rab11 family-interacting protein 3 isoform X4 [K12485]
- Vps37d (107147039): vacuolar protein sorting-associated protein 37D isoform X2 [K12185]
- Hspa6 (107147462): heat shock 70 kDa protein 6 [K03283]
- 107147571: actin-related protein 2\/3 complex subunit 3 [K05756]
- Chmp4a (107147662): charged multivesicular body protein 4a [K12194]
- Tgfbr1 (107147762): TGF-beta receptor type-1 isoform X2 [K04674; EC 2.7.11.30]
- Clta (107147794): clathrin light chain A isoform X4 [K04644]
- Chmp5 (107147851): charged multivesicular body protein 5 [K12198]
- Pip5k1b (107148198): phosphatidylinositol 4-phosphate 5-kinase type-1 beta isoform X1 [K00889; EC 2.7.1.68]
- Igf1r (107148359): insulin-like growth factor 1 receptor [K05087; EC 2.7.10.1]
- Sh3gl3 (107148501): endophilin-A3 isoform X1 [K11247]
- Arf3 (107148594): ADP-ribosylation factor 3 [K07938]
- Actr3b (107148916): actin-related protein 3B [K18584]
- Agap3 (107148929): arf-GAP with GTPase, ANK repeat and PH domain-containing protein 3 isoform X1 [K12491]
- Pld1 (107149483): phospholipase D1 isoform X1 [K01115; EC 3.1.4.4]
- Prkci (107149492): protein kinase C iota type [K06069; EC 2.7.11.13]
- Rab5a (107149587): ras-related protein Rab-5A isoform X1 [K07887]
- Arf4 (107149606): ADP-ribosylation factor 4 [K07939]
- Zfyve27 (107149772): protrudin isoform X2 [K19368]
- Gbf1 (107149832): Golgi-specific brefeldin A-resistance guanine nucleotide exchange factor 1 isoform X4 [K18443]
- Psd (107149951): PH and SEC7 domain-containing protein 1 [K12494]
- Arpc4 (107150064): actin-related protein 2/3 complex subunit 4 [K05755]
- Rbsn (107150099): rabenosyn-5 isoform X1 [K12481]
- Cav3 (107150176): caveolin-3 [K12959]
- Il2ra (107150214): interleukin-2 receptor subunit alpha [K05068]
- Ap2b1 (107150332): AP-2 complex subunit beta isoform X1 [K11825]
- Cltc (107150387): clathrin heavy chain 1 isoform X2 [K04646]
- Snf8 (107150477): vacuolar-sorting protein SNF8 isoform X1 [K12188]
- Vps25 (107150555): vacuolar protein-sorting-associated protein 25 [K12189]
- Rab5c (107150576): ras-related protein Rab-5C [K07889]
- Epn3 (107150664): epsin-3 isoform X1 [K12471]
- Wipf2 (107150709): WAS/WASL-interacting protein family member 2 [K19475]
- Chmp1a (107150809): charged multivesicular body protein 1a [K12197]
- Ist1 (107150930): IST1 homolog isoform X5 [K19476]
- Vps4a (107151064): vacuolar protein sorting-associated protein 4A [K12196]
- Pard6a (107151096): partitioning defective 6 homolog alpha isoform X1 [K06093]
- Dab2 (107151156): disabled homolog 2 [K12475]
- Ap2a1 (107151232): AP-2 complex subunit alpha-1 isoform X1 [K11824]
- Cyth2 (107151289): cytohesin-2 isoform X1 [K18441]
- Ehd2 (107151310): EH domain-containing protein 2 [K12469]
- Ap2s1 (107151322): AP-2 complex subunit sigma [K11827]
- Cblc (107151614): E3 ubiquitin-protein ligase CBL-C [K22518; EC 2.3.2.27]
- 107151874: ADP-ribosylation factor 1-like [K07937]
- Dnm1 (107152047): LOW QUALITY PROTEIN: dynamin-1 [K01528; EC 3.6.5.5]
- Arpc5l (107152096): actin-related protein 2/3 complex subunit 5-like protein [K05754]
- Sh3glb2 (107152174): endophilin-B2 [K21269]
- Pip5kl1 (107152177): phosphatidylinositol 4-phosphate 5-kinase-like protein 1 isoform X1 [K13712; EC 2.7.1.68]
- Mvb12b (107152184): multivesicular body subunit 12B isoform X1 [K12186]
- Zfyve16 (107152320): zinc finger FYVE domain-containing protein 16 [K04679]
- Capza3 (107152800): F-actin-capping protein subunit alpha-3 [K10364]
- Rab11fip2 (107152814): rab11 family-interacting protein 2 isoform X1 [K12484]
- Grk5 (107152823): G protein-coupled receptor kinase 5 isoform X1 [K08291; EC 2.7.11.16]
- Fgfr2 (107152829): fibroblast growth factor receptor 2 isoform X1 [K05093; EC 2.7.10.1]
- 107153032: E3 ubiquitin-protein ligase Mdm2-like [K06643; EC 2.3.2.27]
- Igf2r (107153168): cation-independent mannose-6-phosphate receptor [K06564]
- Arf1 (107153237): ADP-ribosylation factor 1 [K07937]
- 107153326: transforming protein RhoA-like [K04513]
- Washc2a (107153354): WASH complex subunit 2A isoform X7 [K18462]
- Vps26b (107153525): vacuolar protein sorting-associated protein 26B [K18466]
- Psd3 (107153838): PH and SEC7 domain-containing protein 3 isoform X1 [K12494]
- Chmp7 (107153918): charged multivesicular body protein 7 isoform X1 [K15053]
- Psd4 (107154170): LOW QUALITY PROTEIN: PH and SEC7 domain-containing protein 4 [K12494]
- Stambp (107154207): STAM-binding protein [K11866; EC 3.4.19.12]
- Snx3 (107154312): sorting nexin-3 [K17918]
- Ap2m1 (107154317): AP-2 complex subunit mu isoform X1 [K11826]
- Git2 (107154636): ARF GTPase-activating protein GIT2 isoform X1 [K12487]
- Cltcl1 (107154713): clathrin heavy chain 2 isoform X2 [K04646]
- Vps26a (107154828): LOW QUALITY PROTEIN: vacuolar protein sorting-associated protein 26A [K18466]
- Rufy2 (107154841): RUN and FYVE domain-containing protein 2 isoform X6 [K12482]
- Iqsec3 (107154909): IQ motif and SEC7 domain-containing protein 3 isoform X1 [K12495]
- Washc1 (107155029): WASH complex subunit 1 isoform X1 [K18461]
- Git1 (107155234): ARF GTPase-activating protein GIT1 isoform X2 [K05737]
- Rab11fip4 (107155287): rab11 family-interacting protein 4 isoform X2 [K12485]
- Rab11fip1 (107155385): rab11 family-interacting protein 1 isoform X1 [K12484]
- Acap3 (107155458): arf-GAP with coiled-coil, ANK repeat and PH domain-containing protein 3 [K12489]
- Prkcz (107155579): protein kinase C zeta type isoform X3 [K18952; EC 2.7.11.13]
- Il2rg (107155679): cytokine receptor common subunit gamma [K05070]
- Actr3 (107155734): actin-related protein 3 [K18584]
- Arfgap3 (107155762): ADP-ribosylation factor GTPase-activating protein 3 isoform X2 [K12493]
- Vta1 (107155802): vacuolar protein sorting-associated protein VTA1 homolog isoform X1 [K12199]
- 107155878: E3 ubiquitin-protein ligase SMURF1 isoform X2 [K04678; EC 2.3.2.26]
- Arpc1b (107155948): actin-related protein 2/3 complex subunit 1B [K05757]
- Arpc1a (107155949): actin-related protein 2/3 complex subunit 1A [K05757]
- Cyth3 (107155967): cytohesin-3 isoform X1 [K18441]
- Capza1 (107156149): F-actin-capping protein subunit alpha-1 [K10364]
- Vps37b (107156397): vacuolar protein sorting-associated protein 37B [K12185]
- Arpc3 (107156428): actin-related protein 2/3 complex subunit 3 [K05756]
- Vps29 (107156430): vacuolar protein sorting-associated protein 29 isoform X1 [K18467]
- Sh3gl2 (107156503): endophilin-A1 [K11247]
- Pip5k1a (107156812): phosphatidylinositol 4-phosphate 5-kinase type-1 alpha isoform X1 [K00889; EC 2.7.1.68]
- Arrb1 (107156829): beta-arrestin-1 isoform X1 [K04439]
- Vps45 (107156854): vacuolar protein sorting-associated protein 45 isoform X1 [K12479]
- Grk2 (107156995): beta-adrenergic receptor kinase 1 isoform X1 [K00910; EC 2.7.11.15]
- Ap2a2 (107157078): AP-2 complex subunit alpha-2 isoform X3 [K11824]
- Hras (107157108): GTPase HRas isoform X1 [K02833]
- Epn2 (107157137): epsin-2 isoform X3 [K12471]
- Sh3gl1 (107157287): endophilin-A2 isoform X2 [K11247]
- Rab11b (107157371): ras-related protein Rab-11B [K07905]
- Pip5k1c (107157438): phosphatidylinositol 4-phosphate 5-kinase type-1 gamma [K00889; EC 2.7.1.68]
- Hgs (107157698): hepatocyte growth factor-regulated tyrosine kinase substrate isoform X1 [K12182]
- Chmp6 (107157710): charged multivesicular body protein 6 [K12195]
- Cyth1 (107157732): cytohesin-1 isoform X1 [K18441]
- Rab4a (107157889): ras-related protein Rab-4A isoform X1 [K07879]
- Acap1 (107157983): arf-GAP with coiled-coil, ANK repeat and PH domain-containing protein 1 isoform X1 [K12489]
- Sh3glb1 (107158268): endophilin-B1 isoform X10 [K11248]
- Smurf2 (107158303): E3 ubiquitin-protein ligase SMURF2 isoform X1 [K04678; EC 2.3.2.26]
- 107158442: LOW QUALITY PROTEIN: E3 ubiquitin-protein ligase Mdm2-like [K06643; EC 2.3.2.27]
- 107158511: ADP-ribosylation factor 4-like [K07939]
- Rab35 (107158648): ras-related protein Rab-35 [K07876]
- Epn1 (107158953): epsin-1 isoform X1 [K12471]
- Chmp2a (107159000): charged multivesicular body protein 2a [K12191]
- 107159013: LOW QUALITY PROTEIN: actin-related protein 2\/3 complex subunit 1A-like [K05757]
- Rabep1 (107159351): rab GTPase-binding effector protein 1 isoform X2 [K12480]
- Arrb2 (107159389): beta-arrestin-2 isoform X1 [K04439]
- Pld2 (107159403): phospholipase D2 isoform X1 [K01115; EC 3.1.4.4]
- Rab31 (107159426): ras-related protein Rab-31 [K07891]
- Chmp1b (107159454): charged multivesicular body protein 1b [K12197]
- Chmp3 (107159729): charged multivesicular body protein 3 [K12193]
- Rufy1 (107159790): RUN and FYVE domain-containing protein 1 isoform X6 [K12482]
- Iqsec2 (107159881): IQ motif and SEC7 domain-containing protein 2 isoform X5 [K12495]
- Rab7a (107160097): ras-related protein Rab-7a [K07897; EC 3.6.5.2]
- 107160418: MHC class I antigen [K06751]
- 107160421: MHC class I antigen [K06751]
- 107160437: MHC class I antigen [K06751]
- 107160471: MHC class I antigen [K06751]
- 107160514: folate receptor alpha-like [K13649]
- 107160531: ADP-ribosylation factor 2 isoform X1 [K07937]
- 107160568: MHC class I antigen [K06751]
- 107160661: ADP-ribosylation factor 1-like [K07937]
- 107160834: MHC class I antigen [K06751]
- 107160869: MHC class I antigen [K06751]
- 107161006: sorting nexin-3-like [K17918]
- 107161132: sorting nexin-3-like [K17918]
- 125616238: LOW QUALITY PROTEIN: charged multivesicular body protein 2a-like [K12191]
- 125617671: MHC class I antigen [K06751]
- Dnm3 (125618666): dynamin-3 [K01528; EC 3.6.5.5]

[Compounds on the reference map, across all species]
GDP; GTP; 1-Phosphatidyl-1D-myo-inositol 3-phosphate; 1-Phosphatidyl-D-myo-inositol 4,5-bisphosphate; Phosphatidylinositol-3,4,5-trisphosphate; 1-Phosphatidyl-1D-myo-inositol 3,5-bisphosphate

[Related pathways]
- Cytokine-cytokine receptor interaction; Phosphatidylinositol signaling system; SNARE interactions in vesicular transport; Lysosome; TGF-beta signaling pathway
